A KEGG organism pathway
Organism: Candidatus Profftia tarda (Prokaryotes > Bacteria > Enterobacteria > Profftia)
The steps and any description are KEGG's general ones. This genome's genes are matched to them by orthology.
Only part of this genome's gene assignments is listed here.

[Reactions]
  Enzyme N6-(dihydrolipoyl)lysine => Enzyme N6-(lipoyl)lysine. Enzyme N6-(dihydrolipoyl)lysine + NAD+ <=> Enzyme N6-(lipoyl)lysine + NADH + H+ (R07618, EC 1.8.1.4). Catalysed by dihydrolipoyl dehydrogenase: lpdA (PROFFT_A_01540).

This pathway is Valine, leucine and isoleucine degradation - Candidatus Profftia tarda.
KEGG pathway ptf00280
Class: Metabolism > Amino acid metabolism
